Pathway: Chlorocyclohexane and chlorobenzene degradation - Acidiphilium multivorum
KEGG pathway amv00361
Organism: Acidiphilium multivorum (Prokaryotes > Bacteria > Alphaproteobacteria > Acidiphilium)
The steps and any description are KEGG's general ones. This genome's genes are matched to them by orthology.
Only part of this genome's gene assignments is listed here.
Class: Metabolism > Xenobiotics biodegradation and metabolism

[Reactions]
- 2,5-Dichloro-carboxymethylenebut-2-en-4-olide => 2,5-Dichloro-4-oxohex-2-enedioate. 2,5-Dichloro-carboxymethylenebut-2-en-4-olide + H2O <=> 2,5-Dichloro-4-oxohex-2-enedioate (R06835, EC 3.1.1.45). Catalysed by carboxymethylenebutenolidase: ACMV_09870, ACMV_24290, ACMV_30450.
- Chloroacetic acid => Glycolate. Chloroacetic acid + H2O <=> Glycolate + Hydrochloric acid (R05287, EC 3.8.1.2). Catalysed by 2-haloacid dehalogenase: ACMV_15310.
- cis-2-Chloro-4-carboxymethylenebut-2-en-1,4-olide => 2-Chloromaleylacetate. cis-2-Chloro-4-carboxymethylenebut-2-en-1,4-olide + H2O <=> 2-Chloromaleylacetate (R05511, EC 3.1.1.45). Catalysed by carboxymethylenebutenolidase: ACMV_09870, ACMV_24290, ACMV_30450.
- trans-4-Carboxymethylenebut-2-en-4-olide => 2-Maleylacetate. trans-4-Carboxymethylenebut-2-en-4-olide + H2O <=> 2-Maleylacetate (R06838, EC 3.1.1.45). Catalysed by carboxymethylenebutenolidase: ACMV_09870, ACMV_24290, ACMV_30450.
- cis-4-Carboxymethylenebut-2-en-4-olide => 2-Maleylacetate. cis-4-Carboxymethylenebut-2-en-4-olide + H2O <=> 2-Maleylacetate (R03893, EC 3.1.1.45). Catalysed by carboxymethylenebutenolidase: ACMV_09870, ACMV_24290, ACMV_30450.
- Protoanemonin => cis-Acetylacrylate. Protoanemonin + H2O <=> cis-Acetylacrylate (R05510, EC 3.1.1.45). Catalysed by carboxymethylenebutenolidase: ACMV_09870, ACMV_24290, ACMV_30450.
- 2,3,5-Trichlorodienelactone => 2,3,5-Trichloromaleylacetate. 2,3,5-Trichlorodienelactone + H2O <=> 2,3,5-Trichloromaleylacetate (R09136, EC 3.1.1.45). Catalysed by carboxymethylenebutenolidase: ACMV_09870, ACMV_24290, ACMV_30450.
